Lipoprotein biosynthesis (N-acyl transfer) in Zhongshania aliphaticivorans

Class: Protein modification. Proteins placed by automatic annotation (unreviewed entries).

Member: apolipoprotein N-acyltransferase (EC 2.3.1.269). Genes: lnt (IHBHHGIJ_00492, A0A5S9N1P8)
  N-terminal S-1,2-diacyl-sn-glyceryl-L-cysteinyl-[lipoprotein] + a glycerophospholipid = N-acyl-S-1,2-diacyl-sn-glyceryl-L-cysteinyl-[lipoprotein] + a 2-acyl-sn-glycero-3-phospholipid + H(+) [RHEA:48228]
